# Nutrient uptake > nitrogen assimilation > systemic nitrogen signalling

Organism: Chenopodium quinoa
Source: MapMan bin assignment (PLAZA 5.0)

Nutrient uptake > nitrogen assimilation > systemic nitrogen signalling > signalling polypeptide (CEP) (2):
- AUR62001951
- AUR62003856

Nutrient uptake > nitrogen assimilation > systemic nitrogen signalling > CEP-receptor kinase (CEPR) (6):
AUR62034952 AUR62035761 LOC110686352 LOC110688743 LOC110714492 LOC110725251

Nutrient uptake > nitrogen assimilation > systemic nitrogen signalling > signalling polypeptide (CEPD) (2):
LOC110727358, LOC110692485

Identifier: 25.1.1
Parent bin: Nutrient uptake > nitrogen assimilation
Child terms with annotated genes: Nutrient uptake > nitrogen assimilation > systemic nitrogen signalling > signalling polypeptide (CEP) (2); Nutrient uptake > nitrogen assimilation > systemic nitrogen signalling > CEP-receptor kinase (CEPR) (6); Nutrient uptake > nitrogen assimilation > systemic nitrogen signalling > signalling polypeptide (CEPD) (2)
